L-histidine degradation into L-glutamate in Flavobacterium album

Class: Amino-acid degradation. Proteins placed by automatic annotation (unreviewed entries).

Sub-pathway: N-formimidoyl-L-glutamate from L-histidine
Step 1 of 3: histidine ammonia-lyase (EC 4.3.1.3). Genes: hutH (HYN59_10190, A0A2S1QYK3)
  L-histidine = trans-urocanate + NH4(+) [RHEA:21232]
Step 2 of 3: urocanate hydratase (EC 4.2.1.49). Genes: HYN59_08095 (A0A2S1QXG4)
  4-imidazolone-5-propanoate = trans-urocanate + H2O [RHEA:13101]
Step 3 of 3: imidazolonepropionase (EC 3.5.2.7). Genes: hutI (HYN59_10640, A0A2S1QYW7)
  4-imidazolone-5-propanoate + H2O = N-formimidoyl-L-glutamate [RHEA:23660]
